Pathway: Fructose and mannose metabolism - Candidatus Planktophila vernalis
KEGG pathway pvn00051
Organism: Candidatus Planktophila vernalis (Prokaryotes > Bacteria > Actinomycetota > Planktophila)
Derived from the reference map by orthology, which does not show that the pathway is active here.
Class: Metabolism > Carbohydrate metabolism

GDP-Man biosynthesis, Fru-6P => GDP-Man (module M01000, complete in this genome)
(1) D-Fructose 6-phosphate <=> D-Mannose 6-phosphate. D-Mannose 6-phosphate <=> D-Fructose 6-phosphate (R00772, EC 5.3.1.8). Catalysed by mannose-6-phosphate isomerase: A7sIIA15_03235.
(2) D-Mannose 6-phosphate <=> D-Mannose 1-phosphate (R01818, EC 5.4.2.8). Catalysed by phosphomannomutase: A7sIIA15_05515, A7sIIA15_05730.
(3) D-Mannose 1-phosphate => GDP-mannose. GTP + D-Mannose 1-phosphate <=> Diphosphate + GDP-mannose (R00885, EC 2.7.7.13). Catalysed by mannose-1-phosphate guanylyltransferase: A7sIIA15_05540.

GDP-L-Fuc biosynthesis, GDP-Man => GDP-L-Fuc (module M01016, complete in this genome)
(1) GDP-mannose => GDP-4-dehydro-6-deoxy-D-mannose. GDP-mannose <=> GDP-4-dehydro-6-deoxy-D-mannose + H2O (R00888, EC 4.2.1.47). Catalysed by GDPmannose 4,6-dehydratase: A7sIIA15_06645.
(2) GDP-4-dehydro-6-deoxy-D-mannose => GDP-L-fucose. GDP-L-fucose + NADP+ <=> GDP-4-dehydro-6-deoxy-D-mannose + NADPH + H+ (R05692, EC 1.1.1.271). Catalysed by GDP-L-fucose synthase: A7sIIA15_06640.

Further reactions
* D-Fructose => D-Fructose 6-phosphate. ATP + D-Fructose <=> ADP + D-Fructose 6-phosphate (R00760, EC 2.7.1.4). Catalysed by fructokinase: A7sIIA15_06475.
* D-Fructose 6-phosphate => D-Fructose 1,6-bisphosphate. ATP + D-Fructose 6-phosphate <=> ADP + D-Fructose 1,6-bisphosphate (R00756, EC 2.7.1.11). Catalysed by ATP-dependent phosphofructokinase / diphosphate-dependent phosphofructokinase: A7sIIA15_04425.
* D-Fructose 1,6-bisphosphate => D-Fructose 6-phosphate. D-Fructose 1,6-bisphosphate + H2O <=> D-Fructose 6-phosphate + Orthophosphate (R00762, EC 3.1.3.11). Catalysed by fructose-1,6-bisphosphatase II: A7sIIA15_01670.
* D-Fructose 6-phosphate <=> D-Fructose 1,6-bisphosphate. Diphosphate + D-Fructose 6-phosphate <=> Orthophosphate + D-Fructose 1,6-bisphosphate (R00764, EC 2.7.1.90). Catalysed by ATP-dependent phosphofructokinase / diphosphate-dependent phosphofructokinase: A7sIIA15_04425.
* D-Fructose 1,6-bisphosphate <=> D-Glyceraldehyde 3-phosphate. D-Fructose 1,6-bisphosphate <=> Glycerone phosphate + D-Glyceraldehyde 3-phosphate (R01068, EC 4.1.2.13). Catalysed by fructose-bisphosphate aldolase, class II: A7sIIA15_00325.
* D-Glyceraldehyde 3-phosphate <=> Glycerone phosphate (R01015, EC 5.3.1.1). Catalysed by triosephosphate isomerase (TIM): A7sIIA15_03975.
* D-Fructose 1-phosphate <=> Glycerone phosphate + D-Glyceraldehyde (R02568, EC 4.1.2.13). Catalysed by fructose-bisphosphate aldolase, class II: A7sIIA15_00325.
* alpha-D-Glucose <=> D-Fructose (R00878, EC 5.3.1.5). Catalysed by xylose isomerase: A7sIIA15_01540.
* D-Allose 6-phosphate <=> D-Allulose 6-phosphate (R09030, EC 5.3.1.6). Catalysed by ribose 5-phosphate isomerase B: A7sIIA15_05225.
* L-Fucose => L-Fucono-1,5-lactone. L-Fucose + NAD+ <=> L-Fucono-1,5-lactone + NADH + H+ (R08926, EC 1.1.1.122). Catalysed by D-threo-aldose 1-dehydrogenase: A7sIIA15_04750.

Modules complete in this genome
* GDP-L-Fuc biosynthesis, GDP-Man => GDP-L-Fuc (M01016)
* GDP-Man biosynthesis, Fru-6P => GDP-Man (M01000)
